Heme A biosynthesis in Novosphingobium marinum

Class: Porphyrin-containing compound metabolism. Proteins placed by automatic annotation (unreviewed entries).

Sub-pathway: heme A from heme O
Step 1 of 1: heme a synthase (EC 1.17.99.9). Genes: ctaA (FHS75_001938, A0A7Y9XVZ8)
  Fe(II)-heme o + 2 A + H2O = Fe(II)-heme a + 2 AH2 [RHEA:63388]
